Path2Models BMID000000141642: Glycosaminoglycan degradation
Organism: Naegleria gruberi strain NEG-M
2 reactions and 1 gene.
The model assigns no subsystems; reactions are grouped by the KEGG pathway of their KEGG reaction, so a group may be only a fragment of its pathway. Arrows are two-way because the pipeline did not curate directions.

- H2O + MNXM7904 <=> N-acetyl-D-galactosamine + MNXM9325 in the intracellular. R07810_c (EC 3.2.1.52), encoded by NAEGRDRAFT_70491.
- H2O + MNXM9280 <=> N-acetyl-D-galactosamine + MNXM9325 in the intracellular. R07809_c (EC 3.2.1.52), encoded by NAEGRDRAFT_70491.